One subsystem of EMBL GEMs Streptomyces cinnamoneus ATCC 12686, a genome-scale metabolic model of Streptomyces cinnamoneus ATCC 12686: 20 reactions and 29 genes.
The model file names no subsystems; reactions are grouped by the subsystem or pathway that their identifiers have in BiGG, VMH, KEGG or MetaCyc, so a group may be only a fragment of its pathway.

1. Alcohol dehydrogenase (ethanol, NADP), EC 1.1.1.1, 1.1.1.184, 1.1.1.2
   Ethanol + NADP+ ⇌ Acetaldehyde + H+ + NADPH  (cytosol)
   Genes: WP_071962057.1 or WP_071963138.1 or WP_071963742.1

2. Enolase, EC 4.2.1.11
   D-Glycerate 2-phosphate ⇌ H2O + Phosphoenolpyruvate  (cytosol)
   Genes: WP_071965323.1 or WP_071967163.1

3. Pyruvate kinase, EC 2.7.1.40
   ADP + H+ + Phosphoenolpyruvate → ATP + Pyruvate  (cytosol)
   Genes: WP_071964011.1 or WP_071966635.1

4. L-lactate dehydrogenase, EC 1.1.1.27
   L-Lactate + NAD+ ⇌ H+ + NADH + Pyruvate  (cytosol)

5. Glycine-cleavage complex, EC 1.8.1.4
   NAD+ + Dihydrolipolprotein → H+ + NADH + Lipoylprotein  (cytosol)

6. Hexokinase (D-glucose:ATP), EC 2.7.1.2
   ATP + D-Glucose → ADP + D-Glucose 6-phosphate + H+  (cytosol)
   Genes: WP_071963208.1 or WP_071963585.1 or WP_071965206.1 or WP_071965298.1

7. Glucose-6-phosphate isomerase, EC 5.3.1.9
   D-Glucose 6-phosphate ⇌ D-Fructose 6-phosphate  (cytosol)
   Genes: WP_071965910.1

8. Fructose 6-phosphate aldolase, EC 4.1.2
   D-Fructose 6-phosphate ⇌ Dihydroxyacetone + Glyceraldehyde 3-phosphate  (cytosol)

9. Fructose-bisphosphate aldolase, EC 4.1.2.13
   D-Fructose 1,6-bisphosphate ⇌ Dihydroxyacetone phosphate + Glyceraldehyde 3-phosphate  (cytosol)
   Genes: WP_071965310.1

10. Triose-phosphate isomerase, EC 5.3.1.1
   Dihydroxyacetone phosphate ⇌ Glyceraldehyde 3-phosphate  (cytosol)
   Genes: WP_071964486.1

11. Glyceraldehyde-3-phosphate dehydrogenase, EC 1.2.1.59
   Glyceraldehyde 3-phosphate + NAD+ + Phosphate ⇌ 3-Phospho-D-glyceroyl phosphate + H+ + NADH  (cytosol)
   Genes: WP_071964485.1 or WP_071967407.1

12. Phosphoglycerate kinase, EC 2.7.2.3
   3-Phospho-D-glycerate + ATP ⇌ 3-Phospho-D-glyceroyl phosphate + ADP  (cytosol)
   Genes: WP_071964486.1

13. Phosphofructokinase, EC 2.7.1.11
   ATP + D-Fructose 6-phosphate → ADP + D-Fructose 1,6-bisphosphate + H+  (cytosol)
   Genes: WP_071964123.1 and WP_071967538.1

14. Fructose-bisphosphatase, EC 3.1.3.11
   D-Fructose 1,6-bisphosphate + H2O → D-Fructose 6-phosphate + Phosphate  (cytosol)
   Genes: WP_071963230.1 or WP_071965612.1

15. Phosphoglycerate mutase, EC 5.4.2.12
   D-Glycerate 2-phosphate ⇌ 3-Phospho-D-glycerate  (cytosol)
   Genes: WP_071961921.1 or WP_071963369.1 or WP_071964308.1 or WP_071965551.1 or WP_071965595.1

16. 1,4-alpha-glucan branching enzyme (glycogen -> bglycogen), EC 2.4.1.18
   Glycogen → Branching glycogen  (cytosol)
   Genes: WP_079274385.1

17. Glycogen debranching enzyme (bglycogen -> glycogen), EC 2.4.1.18
   Branching glycogen → Glycogen  (cytosol)
   Genes: WP_071962749.1 or WP_071964143.1

18. Glycogen phosphorylase
   Glycogen + Phosphate → D-Glucose 1-phosphate  (cytosol)
   Genes: WP_079274385.1

19. Glucose-1-phosphate adenylyltransferase, EC 2.7.7.27
   ATP + D-Glucose 1-phosphate + H+ → ADPglucose + Diphosphate  (cytosol)

20. Glycogen synthase (ADPGlc), EC 2.4.1.21
   ADPglucose → ADP + Glycogen + H+  (cytosol)
   Genes: WP_071966821.1

Genes: WP_071962057.1, WP_071963138.1, WP_071963742.1, WP_071965323.1, WP_071967163.1, WP_071965310.1, WP_071963230.1, WP_071965612.1, WP_071964485.1, WP_071967407.1, WP_079274385.1, WP_071966821.1, WP_071962749.1, WP_071964143.1, WP_071963208.1, WP_071963585.1, WP_071965206.1, WP_071965298.1, WP_071964123.1, WP_071967538.1, WP_071965910.1, WP_071964486.1, WP_071961921.1, WP_071963369.1, WP_071964308.1, WP_071965551.1, WP_071965595.1, WP_071964011.1, WP_071966635.1

Subsystem: Glycolysis / Gluconeogenesis